Phospholipid metabolism in Vreelandella salicampi

Class: Lipid metabolism. Proteins placed by automatic annotation (unreviewed entries).

Member: acyl phosphate:glycerol-3-phosphate acyltransferase (EC 2.3.1.275). Genes: plsY (HZS81_05500, A0A7Z0RU65)
  an acyl phosphate + sn-glycerol 3-phosphate = a 1-acyl-sn-glycero-3-phosphate + phosphate [RHEA:34075]
Member: phosphate acyltransferase (EC 2.3.1.274). Genes: plsX (HZS81_00085, A0A7Z0RT54)
  a fatty acyl-[ACP] + phosphate = an acyl phosphate + holo-[ACP] [RHEA:42292]
